A KEGG organism pathway
Organism: Streptomyces koelreuteriae (Prokaryotes > Bacteria > Actinomycetota > Streptomyces)
Projected from a reference pathway through KEGG orthologs, so not all of it need apply to this organism.

Genes
* KJK29_27150: N-acetylmuramoyl-L-alanine amidase [K01448; EC 3.5.1.28]
* KJK29_18605: peptidylprolyl isomerase [K03767; EC 5.2.1.8]

This pathway is Cationic antimicrobial peptide (CAMP) resistance - Streptomyces koelreuteriae.
KEGG pathway skg01503
Class: Human Diseases > Drug resistance: antimicrobial
